Pathway: Terpenoid backbone biosynthesis - Streptomyces castrisilvae
KEGG pathway scat00900
Organism: Streptomyces castrisilvae (Prokaryotes > Bacteria > Actinomycetota > Streptomyces)
The steps and any description are KEGG's general ones. This genome's genes are matched to them by orthology.
Only part of this genome's gene assignments is listed here.
Class: Metabolism > Metabolism of terpenoids and polyketides

C5 isoprenoid biosynthesis, non-mevalonate pathway (module M00096, complete in this genome):
(1) D-Glyceraldehyde 3-phosphate + Pyruvate <=> 1-Deoxy-D-xylulose 5-phosphate. Pyruvate + D-Glyceraldehyde 3-phosphate <=> 1-Deoxy-D-xylulose 5-phosphate + CO2 (R05636, EC 2.2.1.7). Catalysed by 1-deoxy-D-xylulose-5-phosphate synthase: dxs (P8A18_27385), dxs (P8A18_30550).
(2) 1-Deoxy-D-xylulose 5-phosphate => 2-C-Methyl-D-erythritol 4-phosphate. 2-C-Methyl-D-erythritol 4-phosphate + NADP+ <=> 1-Deoxy-D-xylulose 5-phosphate + NADPH + H+ (R05688, EC 1.1.1.267). Catalysed by 1-deoxy-D-xylulose-5-phosphate reductoisomerase: dxr (P8A18_25590).
(3) 2-C-Methyl-D-erythritol 4-phosphate => 4-(Cytidine 5'-diphospho)-2-C-methyl-D-erythritol. 2-C-Methyl-D-erythritol 4-phosphate + CTP <=> 4-(Cytidine 5'-diphospho)-2-C-methyl-D-erythritol + Diphosphate (R05633, EC 2.7.7.60). Catalysed by 2-C-methyl-D-erythritol 4-phosphate cytidylyltransferase: ispD (P8A18_18625).
(4) 4-(Cytidine 5'-diphospho)-2-C-methyl-D-erythritol => 2-Phospho-4-(cytidine 5'-diphospho)-2-C-methyl-D-erythritol. Reaction R05634.
(5) 2-Phospho-4-(cytidine 5'-diphospho)-2-C-methyl-D-erythritol => 2-C-Methyl-D-erythritol 2,4-cyclodiphosphate. 2-Phospho-4-(cytidine 5'-diphospho)-2-C-methyl-D-erythritol <=> 2-C-Methyl-D-erythritol 2,4-cyclodiphosphate + CMP (R05637, EC 4.6.1.12). Catalysed by 2-C-methyl-D-erythritol 2,4-cyclodiphosphate synthase: ispF (P8A18_18630).
(6) 2-C-Methyl-D-erythritol 2,4-cyclodiphosphate => 1-Hydroxy-2-methyl-2-butenyl 4-diphosphate. 2-C-Methyl-D-erythritol 2,4-cyclodiphosphate + 2 Reduced ferredoxin <=> 1-Hydroxy-2-methyl-2-butenyl 4-diphosphate + H2O + 2 Oxidized ferredoxin (R08689, EC 1.17.7.1). Catalysed by (E)-4-hydroxy-3-methylbut-2-enyl-diphosphate synthase: ispG (P8A18_25600). Alternatively: 1-Hydroxy-2-methyl-2-butenyl 4-diphosphate + H2O + Oxidized flavodoxin <=> 2-C-Methyl-D-erythritol 2,4-cyclodiphosphate + Reduced flavodoxin (R10859, EC 1.17.7.3). Catalysed by (E)-4-hydroxy-3-methylbut-2-enyl-diphosphate synthase: ispG.
(7) 1-Hydroxy-2-methyl-2-butenyl 4-diphosphate => Isopentenyl diphosphate. Reaction R05884.
(8) Isopentenyl diphosphate <=> Dimethylallyl diphosphate (R01123, EC 5.3.3.2). Catalysed by isopentenyl-diphosphate Delta-isomerase: idi (P8A18_30460).

C10-C20 isoprenoid biosynthesis, bacteria (module M00364, complete in this genome):
(1) Dimethylallyl diphosphate + Isopentenyl diphosphate => Geranyl diphosphate. Dimethylallyl diphosphate + Isopentenyl diphosphate <=> Diphosphate + Geranyl diphosphate (R01658, EC 2.5.1.1). Catalysed by geranylgeranyl diphosphate synthase, type I: P8A18_23510.
(2) Geranyl diphosphate + Isopentenyl diphosphate => trans,trans-Farnesyl diphosphate. Geranyl diphosphate + Isopentenyl diphosphate <=> Diphosphate + trans,trans-Farnesyl diphosphate (R02003, EC 2.5.1.10). Catalysed by geranylgeranyl diphosphate synthase, type I: P8A18_23510.
(3) trans,trans-Farnesyl diphosphate + Isopentenyl diphosphate => Geranylgeranyl diphosphate. trans,trans-Farnesyl diphosphate + Isopentenyl diphosphate <=> Diphosphate + Geranylgeranyl diphosphate (R02061, EC 2.5.1.29). Catalysed by geranylgeranyl diphosphate synthase, type I: P8A18_23510.

Further reactions:
(S)-3-Hydroxy-3-methylglutaryl-CoA => (R)-Mevalonate. (R)-Mevalonate + CoA + 2 NADP+ <=> (S)-3-Hydroxy-3-methylglutaryl-CoA + 2 NADPH + 2 H+ (R02082, EC 1.1.1.34). Catalysed by hydroxymethylglutaryl-CoA reductase (NADPH): P8A18_17320.
trans,trans-Farnesyl diphosphate => di-trans,poly-cis-Undecaprenyl diphosphate. trans,trans-Farnesyl diphosphate + 8 Isopentenyl diphosphate <=> di-trans,poly-cis-Undecaprenyl diphosphate + 8 Diphosphate (R06447, EC 2.5.1.31). Catalysed by undecaprenyl diphosphate synthase: P8A18_09690.

Modules complete in this genome:
C10-C20 isoprenoid biosynthesis, bacteria (M00364)
C10-C20 isoprenoid biosynthesis, archaea (M00365)
C5 isoprenoid biosynthesis, non-mevalonate pathway (M00096)
